One subsystem of AGORA2 Planococcus massiliensis DSM 28915, a genome-scale metabolic model of Planococcus massiliensis DSM 28915, version 2.01: 15 reactions and 9 genes.
Reactions are grouped by the subsystem they have in other AGORA2 strains.

1. 1-deoxy-D-xylulose 5-phosphate synthase, EC 4.1.3.37
   Glyceraldehyde 3-phosphate + H+ + Pyruvate → CO2 + 1-deoxy-D-xylulose 5-phosphate  (cytoplasm)
   Genes: BN1080_RS09020
   MetaNetX MNXR55306

2. 1-deoxy-D-xylulose reductoisomerase, reversible, EC 1.1.1.267
   1-deoxy-D-xylulose 5-phosphate + H+ + NADPH ⇌ 2-C-methyl-D-erythritol 4-phosphate + NADP+  (cytoplasm)
   Genes: BN1080_RS06815
   MetaNetX MNXR1818

3. 2-C-methyl-D-erythritol 4-phosphate cytidylyltransferase, EC 2.7.7.60
   2-C-methyl-D-erythritol 4-phosphate + CTP + H+ → 4-(cytidine 5-diphospho)-2-C-methyl-D-erythritol + Diphosphate  (cytoplasm)
   Genes: BN1080_RS16845
   MetaNetX MNXR69431

4. 4-(cytidine 5-diphospho)-2-C-methyl-D-erythritol kinase, EC 2.7.1.148
   4-(cytidine 5-diphospho)-2-C-methyl-D-erythritol + ATP → 2-phospho-4-(cytidine 5-diphospho)-2-C-methyl-D-erythritol + ADP + H+  (cytoplasm)
   Genes: BN1080_RS00155
   MetaNetX MNXR1102

5. 2-C-methyl-D-erythritol 2,4-cyclodiphosphate synthase, EC 4.6.1.12
   2-phospho-4-(cytidine 5-diphospho)-2-C-methyl-D-erythritol → 2-C-methyl-D-erythritol 2,4-cyclodiphosphate + CMP  (cytoplasm)
   Genes: BN1080_RS16840
   MetaNetX MNXR3474

6. 2C-methyl-D-erythritol 2,4 cyclodiphosphate dehydratase, EC 1.17.7.1
   2-C-methyl-D-erythritol 2,4-cyclodiphosphate + NADH → 1-hydroxy-2-methyl-2-(E)-butenyl 4-diphosphate + H2O + NAD+  (cytoplasm)
   MetaNetX MNXR55700

7. 1-hydroxy-2-methyl-2-(E)-butenyl 4-diphosphate reductase (dmpp), EC 1.17.1.2
   1-hydroxy-2-methyl-2-(E)-butenyl 4-diphosphate + H+ + NADH → Dimethylallyl diphosphate + H2O + NAD+  (cytoplasm)
   Genes: BN1080_RS09275
   MetaNetX MNXR68731

8. isopentenyl-diphosphateNAD(P)+ oxidoreductase, EC 1.17.1.2
   1-hydroxy-2-methyl-2-(E)-butenyl 4-diphosphate + H+ + NADPH → H2O + Isopentenyl diphosphate + NADP+  (cytoplasm)
   Genes: BN1080_RS09275
   MetaNetX MNXR57060

9. geranylgeranyltranstransferase, EC 2.5.1.81
   2-trans,6-trans,10-trans-geranylgeranyl diphosphate(3-) + Isopentenyl diphosphate → all-trans-Pentaprenyl diphosphate + Diphosphate  (cytoplasm)
   Genes: BN1080_RS07410 or BN1080_RS07400
   MetaNetX MNXR71442

10. trans-pentaprenyltranstransferase, EC 2.5.1.90
   Isopentenyl diphosphate + all-trans-Pentaprenyl diphosphate → all-trans-Hexaprenyl diphosphate + Diphosphate  (cytoplasm)
   Genes: BN1080_RS07410 or BN1080_RS07400
   MetaNetX MNXR74519

11. trans-hexaprenyltranstransferase, EC 2.5.1.30
   all-trans-Hexaprenyl diphosphate + Isopentenyl diphosphate → all-trans-Heptaprenyl diphosphate + Diphosphate  (cytoplasm)
   Genes: BN1080_RS07410 and BN1080_RS07400
   MetaNetX MNXR69238

12. all-trans-Heptaprenyltransferase, EC 2.5.1.90
   all-trans-Heptaprenyl diphosphate + Isopentenyl diphosphate → all-trans-Octaprenyl diphosphate + Diphosphate  (cytoplasm)
   MetaNetX MNXR74518

13. di-trans,poly-cis-Decaprenyl-diphosphate:isopentenyl-diphosphate, EC 2.5.1.31
   7 Isopentenyl diphosphate + trans,trans,cis-Geranylgeranyl diphosphate → 7 Diphosphate + Undecaprenyl diphosphate  (cytoplasm)
   MetaNetX MNXR79788

14. prenyl transferase, EC 2.5.1.30
   Farnesyl diphosphate + 4 Isopentenyl diphosphate → all-trans-Heptaprenyl diphosphate + 4 Diphosphate  (cytoplasm)
   Genes: BN1080_RS07410 or BN1080_RS07400

15. 1-Deoxy-D-xylulose kinase, EC 2.7.1
   ATP + 1-deoxy-D-xylulose → ADP + 1-deoxy-D-xylulose 5-phosphate + H+  (cytoplasm)
   Genes: BN1080_RS14155

Genes: BN1080_RS00155, BN1080_RS09275, BN1080_RS06815, BN1080_RS09020, BN1080_RS14155, BN1080_RS07410, BN1080_RS07400, BN1080_RS16840, BN1080_RS16845

Subsystem: Terpenoid backbone biosynthesis